# Lipid metabolism > lipid degradation > fatty acid degradation > auxiliary degradation activities > dienoyl-CoA reductase

Organism: Aegilops tauschii
Source: MapMan bin assignment (PLAZA 5.0)

Genes assigned to this bin (1):
- AET2Gv20931000

Identifier: 5.7.3.5.3
Parent bin: Lipid metabolism > lipid degradation > fatty acid degradation > auxiliary degradation activities
